L-methionine biosynthesis via de novo pathway in Thermoplasma acidophilum DSM 1728

Class: Amino-acid biosynthesis. Proteins placed by automatic annotation (unreviewed entries).

Other members. Genes: Ta1179 (Q9HIZ7)
